Ubiquinone biosynthesis in Phreatobacter oligotrophus

Class: Cofactor biosynthesis. Proteins placed by automatic annotation (unreviewed entries).

Member: 4-hydroxybenzoate polyprenyltransferase (EC 2.5.1.39). Genes: ubiA (C8P69_102530, A0A2T4ZGW8)
  all-trans-octaprenyl diphosphate + 4-hydroxybenzoate = 4-hydroxy-3-(all-trans-octaprenyl)benzoate + diphosphate [RHEA:27782]
Member: 2-methoxy-6-polyprenyl-1,4-benzoquinol methylase (EC 2.1.1.201); demethylmenaquinone methyltransferase (EC 2.1.1.163). Genes: ubiE (C8P69_11435, A0A2T4YXC8)
  a 2-methoxy-6-(all-trans-polyprenyl)benzene-1,4-diol + S-adenosyl-L-methionine = a 5-methoxy-2-methyl-3-(all-trans-polyprenyl)benzene-1,4-diol + S-adenosyl-L-homocysteine + H(+) [RHEA:28286]
  a 2-demethylmenaquinol + S-adenosyl-L-methionine = a menaquinol + S-adenosyl-L-homocysteine + H(+) [RHEA:42640]
Member: 3-demethylubiquinol 3-O-methyltransferase (EC 2.1.1.64); 2-polyprenyl-6-hydroxyphenol methylase (EC 2.1.1.222). Genes: ubiG (C8P69_10986, A0A2T4YYL1)
  a 3-demethylubiquinol + S-adenosyl-L-methionine = a ubiquinol + S-adenosyl-L-homocysteine + H(+) [RHEA:44380]
  a 3-(all-trans-polyprenyl)benzene-1,2-diol + S-adenosyl-L-methionine = a 2-methoxy-6-(all-trans-polyprenyl)phenol + S-adenosyl-L-homocysteine + H(+) [RHEA:31411]
Other members. Genes: C8P69_11434 (A0A2T4YX64), C8P69_10984 (A0A2T4YYG9), C8P69_104121 (A0A2T4Z597)
